L-alanine degradation III

Organism: Chlamydomonas reinhardtii
Source: ChlamyCyc 9.0 (computationally predicted pathway/genome database)

Identifier: ALANINE-DEG3-PWY
Pathway class: L-alanine Degradation
Evidence: computational

Summary:
Supporting evidence for this pathway in Chlamydomonas reinhardtii: This pathway is on the list of Common Viridiplantae Pathways (CVP) generated for the COMET project, which includes pathways that are thought to be present in all or most Viridiplantae species including algae. All UPP pathways are automatically imported into databases regardless of Pathologic predictions.

Summary from MetaCyc:

In eukaryotes, L-alanine is degraded through transamination to pyruvate by alanine aminotransferase. Pyruvate is transported into the mitochondrion where it is oxidatively decarboxylated by the pyruvate dehydrogenase complex to carbon dioxide and acetyl-CoA (as shown in the pathway link). Acetyl-CoA enters the TCA cycle.

Biosynthetically, pyruvate is involved in gluconeogenesis (see MetaCyc pathway gluconeogenesis I) and is also a precursor of the pyruvate family of amino acids: alanine, valine, leucine and isoleucine. In plants and bacteria, it is also a precursor of isoprenoids (see MetaCyc pathway methylerythritol phosphate pathway I). 

Alanine aminotransferase is a commonly used diagnostic marker in humans. It is produced mainly in the liver and its presence in serum is an indicator of liver disease [PMID 1992953]. The enzyme is present as isozymes in both the cytosol and mitochondrion. Expression of the isozymes varies among tissues and is species-specific (in [PMID 16495081]). 

In bacteria, alanine is converted to pyruvate by oxidative deamination () (see MetaCyc pathway L-alanine degradation IV). An alanine aminotransferase has been identified in the archaeon Pyrococcus furiosus and is thought to function biosynthetically, transaminating pyruvate with glutamate [PMID 10762259] (see MetaCyc pathway pyruvate fermentation to acetate and alanine.

Reactions in order:
1. 2-oxoglutarate + L-alanine <=> L-glutamate + pyruvate (EC 2.6.1.2; ALANINE-AMINOTRANSFERASE-RXN)
   enzyme: glutamate—pyruvate aminotransferase, encoded by Cre10.g451950, Cre06.g284700; evidence: computational

Genes (2): Cre10.g451950, Cre06.g284700
